RNA polymerase in Candidatus Profftella armatura DC

Genome GCF_000441555.1 (Betaproteobacteria); 4 of 16 orthologous groups present.

- RpoA, DNA-directed RNA polymerase, alpha subunit/40 kD subunit (COG0202): SSDC_RS00305 (WP_020915327.1, 325 aa)
- RpoB, DNA-directed RNA polymerase, beta subunit/140 kD subunit (COG0085): SSDC_RS00145 (WP_020915295.1, 1362 aa)
- RpoD, DNA-directed RNA polymerase, sigma subunit (sigma70/sigma32) (COG0568): SSDC_RS01860 (WP_020915618.1, 293 aa)
- RpoZ, DNA-directed RNA polymerase, subunit K/omega (COG1758): SSDC_RS00890 (WP_020915439.1, 69 aa)
Not found in this genome: RpoC (COG0086), RpoE (COG1595), RpoE (COG3343), RpoEps (COG5503), RpoF (COG1460), RpoN (COG1508), FliA (COG1191), RPB5 (COG2012), RPB7 (COG1095), RPB9 (COG1594), RPB11 (COG1761), RPC10 (COG1996)
